MapMan bin: Protein homeostasis > ubiquitin-proteasome system > 26S proteasome > 20S core particle > alpha-type components > component alpha type-2
Species: Oryza brachyantha
Database: MapMan bin assignment (PLAZA 5.0)
Identifier: 19.2.5.1.1.2
Parent bin: Protein homeostasis > ubiquitin-proteasome system > 26S proteasome > 20S core particle > alpha-type components

Genes assigned to this bin (2):
- LOC102718808 (proteasome subunit alpha type-2)
- LOC102700132 (proteasome subunit alpha type-2-like)
